Purine metabolism - Oscillatoria nigro-viridis
KEGG pathway oni00230
Organism: Oscillatoria nigro-viridis (Prokaryotes > Bacteria > Cyanobacteriota > Phormidium)
Derived from the reference map by orthology, which does not show that the pathway is active here.
Class: Metabolism > Nucleotide metabolism

De novo purine biosynthesis, PRPP + glutamine => IMP (module M00048, complete in this genome)
(1) 5-Phospho-alpha-D-ribose 1-diphosphate + L-Glutamine => 5-Phosphoribosylamine. 5-Phosphoribosylamine + Diphosphate + L-Glutamate <=> L-Glutamine + 5-Phospho-alpha-D-ribose 1-diphosphate + H2O (R01072, EC 2.4.2.14). Catalysed by amidophosphoribosyltransferase: Osc7112_5414.
(2) 5-Phosphoribosylamine => 5'-Phosphoribosylglycinamide. ATP + 5-Phosphoribosylamine + Glycine <=> ADP + Orthophosphate + 5'-Phosphoribosylglycinamide (R04144, EC 6.3.4.13). Catalysed by phosphoribosylamine---glycine ligase: Osc7112_5135.
(3) 5'-Phosphoribosylglycinamide => 5'-Phosphoribosyl-N-formylglycinamide. 10-Formyltetrahydrofolate + 5'-Phosphoribosylglycinamide <=> Tetrahydrofolate + 5'-Phosphoribosyl-N-formylglycinamide (R04325, EC 2.1.2.2). Catalysed by phosphoribosylglycinamide formyltransferase 1: Osc7112_4546.
(4) 5'-Phosphoribosyl-N-formylglycinamide => 2-(Formamido)-N1-(5'-phosphoribosyl)acetamidine. ATP + 5'-Phosphoribosyl-N-formylglycinamide + L-Glutamine + H2O <=> ADP + Orthophosphate + 2-(Formamido)-N1-(5'-phosphoribosyl)acetamidine + L-Glutamate (R04463, EC 6.3.5.3). Catalysed by phosphoribosylformylglycinamidine synthase subunit PurS: Osc7112_3644; phosphoribosylformylglycinamidine synthase subunit PurQ / glutaminase: Osc7112_3643; phosphoribosylformylglycinamidine synthase subunit PurL: Osc7112_5404.
(5) 2-(Formamido)-N1-(5'-phosphoribosyl)acetamidine => Aminoimidazole ribotide. ATP + 2-(Formamido)-N1-(5'-phosphoribosyl)acetamidine <=> ADP + Orthophosphate + Aminoimidazole ribotide (R04208, EC 6.3.3.1). Catalysed by phosphoribosylformylglycinamidine cyclo-ligase: Osc7112_2237.
(6) Aminoimidazole ribotide => 5-Carboxyamino-1-(5-phospho-D-ribosyl)imidazole. ATP + Aminoimidazole ribotide + HCO3- <=> ADP + Orthophosphate + 5-Carboxyamino-1-(5-phospho-D-ribosyl)imidazole (R07404, EC 6.3.4.18). Catalysed by 5-(carboxyamino)imidazole ribonucleotide synthase: Osc7112_5136.
(7) 5-Carboxyamino-1-(5-phospho-D-ribosyl)imidazole <=> 1-(5-Phospho-D-ribosyl)-5-amino-4-imidazolecarboxylate (R07405, EC 5.4.99.18). Catalysed by 5-(carboxyamino)imidazole ribonucleotide mutase: Osc7112_4236.
(8) 1-(5-Phospho-D-ribosyl)-5-amino-4-imidazolecarboxylate <=> 1-(5'-Phosphoribosyl)-5-amino-4-(N-succinocarboxamide)-imidazole. ATP + 1-(5-Phospho-D-ribosyl)-5-amino-4-imidazolecarboxylate + L-Aspartate <=> ADP + Orthophosphate + 1-(5'-Phosphoribosyl)-5-amino-4-(N-succinocarboxamide)-imidazole (R04591, EC 6.3.2.6). Catalysed by phosphoribosylaminoimidazole-succinocarboxamide synthase: Osc7112_4401.
(9) 1-(5'-Phosphoribosyl)-5-amino-4-(N-succinocarboxamide)-imidazole <=> 1-(5'-Phosphoribosyl)-5-amino-4-imidazolecarboxamide. 1-(5'-Phosphoribosyl)-5-amino-4-(N-succinocarboxamide)-imidazole <=> Fumarate + 1-(5'-Phosphoribosyl)-5-amino-4-imidazolecarboxamide (R04559, EC 4.3.2.2). Catalysed by adenylosuccinate lyase: Osc7112_1788.
(10) 1-(5'-Phosphoribosyl)-5-amino-4-imidazolecarboxamide => 1-(5'-Phosphoribosyl)-5-formamido-4-imidazolecarboxamide. 10-Formyltetrahydrofolate + 1-(5'-Phosphoribosyl)-5-amino-4-imidazolecarboxamide <=> Tetrahydrofolate + 1-(5'-Phosphoribosyl)-5-formamido-4-imidazolecarboxamide (R04560, EC 2.1.2.3). Catalysed by phosphoribosylaminoimidazolecarboxamide formyltransferase / IMP cyclohydrolase: Osc7112_4703.
(11) 1-(5'-Phosphoribosyl)-5-formamido-4-imidazolecarboxamide <=> IMP. IMP + H2O <=> 1-(5'-Phosphoribosyl)-5-formamido-4-imidazolecarboxamide (R01127, EC 3.5.4.10). Catalysed by phosphoribosylaminoimidazolecarboxamide formyltransferase / IMP cyclohydrolase: Osc7112_4703.

Guanine ribonucleotide biosynthesis, IMP => GDP,GTP (module M00050, complete in this genome)
(1) IMP => Xanthosine 5'-phosphate. IMP + NAD+ + H2O <=> Xanthosine 5'-phosphate + NADH + H+ (R01130, EC 1.1.1.205). Catalysed by IMP dehydrogenase: Osc7112_1952.
(2) Xanthosine 5'-phosphate => GMP. ATP + Xanthosine 5'-phosphate + Ammonia <=> AMP + Diphosphate + GMP (R01230, EC 6.3.5.2). Catalysed by GMP synthase (glutamine-hydrolysing): Osc7112_4277. Alternatively: ATP + Xanthosine 5'-phosphate + L-Glutamine + H2O <=> AMP + Diphosphate + GMP + L-Glutamate (R01231, EC 6.3.5.2). Catalysed by GMP synthase (glutamine-hydrolysing): Osc7112_4277.
(3) GMP <=> GDP. ATP + GMP <=> ADP + GDP (R00332, EC 2.7.4.8). Catalysed by guanylate kinase: Osc7112_2696.
(4) GDP <=> GTP. ATP + GDP <=> ADP + GTP (R00330, EC 2.7.4.6). Catalysed by nucleoside-diphosphate kinase: Osc7112_0809.

Adenine ribonucleotide biosynthesis, IMP => ADP,ATP (module M00049, complete in this genome)
(1) IMP => N6-(1,2-Dicarboxyethyl)-AMP. GTP + IMP + L-Aspartate <=> GDP + Orthophosphate + N6-(1,2-Dicarboxyethyl)-AMP (R01135, EC 6.3.4.4). Catalysed by adenylosuccinate synthase: Osc7112_4919.
(2) N6-(1,2-Dicarboxyethyl)-AMP => AMP. N6-(1,2-Dicarboxyethyl)-AMP <=> Fumarate + AMP (R01083, EC 4.3.2.2). Catalysed by adenylosuccinate lyase: Osc7112_1788.
(3) AMP <=> ADP. ATP + AMP <=> 2 ADP (R00127, EC 2.7.4.3). Catalysed by adenylate kinase: Osc7112_5251, Osc7112_5546.
(4) ADP <=> ATP. ATP + NDP <=> ADP + Nucleoside triphosphate (R00331, EC 2.7.4.6). Catalysed by nucleoside-diphosphate kinase: Osc7112_0809.

Adenine ribonucleotide degradation, AMP => Urate (module M00958, partly present)
(1) AMP => IMP. Reaction R00181. No gene is listed for this step.
(2) IMP => Inosine. IMP + H2O <=> Inosine + Orthophosphate (R01126, EC 3.1.3.5). Catalysed by 5'/3'-nucleotidase: Osc7112_3442, Osc7112_6083.
(3) From the substrate of step 1: AMP => Adenosine. AMP + H2O <=> Adenosine + Orthophosphate (R00183, EC 3.1.3.5). Catalysed by 5'/3'-nucleotidase: Osc7112_3442, Osc7112_6083.
(4) Adenosine => Inosine. Adenosine + H2O <=> Inosine + Ammonia (R01560, EC 3.5.4.4). Catalysed by adenosine deaminase: Osc7112_4920; purine-nucleoside/S-methyl-5'-thioadenosine phosphorylase / adenosine deaminase: Osc7112_3002.
(5) Inosine <=> Hypoxanthine. Inosine + Orthophosphate <=> Hypoxanthine + alpha-D-Ribose 1-phosphate (R01863, EC 2.4.2.1). Catalysed by purine-nucleoside/S-methyl-5'-thioadenosine phosphorylase / adenosine deaminase: Osc7112_3002.
(6) Hypoxanthine => Xanthine. Reaction R01768 or R01769. No gene is listed for this step.
(7) Xanthine => Urate. Reaction R02103 or R02107. No gene is listed for this step.

Guanine ribonucleotide degradation, GMP => Urate (module M00959, partly present)
(1) GMP => Guanosine. GMP + H2O <=> Guanosine + Orthophosphate (R01227, EC 3.1.3.5). Catalysed by 5'/3'-nucleotidase: Osc7112_3442, Osc7112_6083.
(2) Guanosine <=> Guanine. Guanosine + Orthophosphate <=> Guanine + alpha-D-Ribose 1-phosphate (R02147, EC 2.4.2.1). Catalysed by purine-nucleoside/S-methyl-5'-thioadenosine phosphorylase / adenosine deaminase: Osc7112_3002.
(3) Guanine => Xanthine. Reaction R01676. No gene is listed for this step.
(4) Xanthine => Urate. Reaction R02103 or R02107. No gene is listed for this step.

Further reactions
* D-Ribose 5-phosphate => 5-Phospho-alpha-D-ribose 1-diphosphate. ATP + D-Ribose 5-phosphate <=> AMP + 5-Phospho-alpha-D-ribose 1-diphosphate (R01049, EC 2.7.6.1). Catalysed by ribose-phosphate pyrophosphokinase: Osc7112_3216.
* 1-(5'-Phosphoribosyl)-5-amino-4-imidazolecarboxamide <=> 5-Amino-4-imidazolecarboxyamide. 1-(5'-Phosphoribosyl)-5-amino-4-imidazolecarboxamide + Diphosphate <=> 5-Amino-4-imidazolecarboxyamide + 5-Phospho-alpha-D-ribose 1-diphosphate (R04378, EC 2.4.2.7). Catalysed by adenine phosphoribosyltransferase: Osc7112_1684.
* dAMP <=> dADP. ATP + dAMP <=> ADP + dADP (R01547, EC 2.7.4.3). Catalysed by adenylate kinase: Osc7112_5251, Osc7112_5546.
* dADP <=> dATP. ATP + dADP <=> ADP + dATP (R01137, EC 2.7.4.6). Catalysed by nucleoside-diphosphate kinase: Osc7112_0809.
* dAMP <=> Deoxyadenosine. dAMP + H2O <=> Deoxyadenosine + Orthophosphate (R02088, EC 3.1.3.5). Catalysed by 5'/3'-nucleotidase: Osc7112_3442, Osc7112_6083.
* Deoxyadenosine => Deoxyinosine. Deoxyadenosine + H2O <=> Deoxyinosine + Ammonia (R02556, EC 3.5.4.4). Catalysed by adenosine deaminase: Osc7112_4920.
* AMP <=> Adenine. AMP + Diphosphate <=> Adenine + 5-Phospho-alpha-D-ribose 1-diphosphate (R00190, EC 2.4.2.7). Catalysed by adenine phosphoribosyltransferase: Osc7112_1684.
* Adenosine <=> Adenine. Adenosine + Orthophosphate <=> Adenine + alpha-D-Ribose 1-phosphate (R01561, EC 2.4.2.1). Catalysed by purine-nucleoside/S-methyl-5'-thioadenosine phosphorylase / adenosine deaminase: Osc7112_3002.
* Xanthosine 5'-phosphate => Xanthosine. Xanthosine 5'-phosphate + H2O <=> Xanthosine + Orthophosphate (R02719, EC 3.1.3.5). Catalysed by 5'/3'-nucleotidase: Osc7112_3442, Osc7112_6083.
* Urea => HCO3- + Ammonia. Urea + 2 H2O <=> HCO3- + 2 Ammonia (R13420, EC 3.5.1.5). Catalysed by urease subunit alpha: Osc7112_5971; urease subunit beta: Osc7112_5969; urease subunit gamma: Osc7112_5968.
* P1,P4-Bis(5'-adenosyl)tetraphosphate => ATP. P1,P4-Bis(5'-adenosyl)tetraphosphate + H2O <=> ATP + AMP (R00184, EC 3.6.1.17). Catalysed by bis(5'-nucleosidyl)-tetraphosphatase: Osc7112_1387.
* ATP => 3',5'-Cyclic AMP. ATP <=> 3',5'-Cyclic AMP + Diphosphate (R00089, EC 4.6.1.1). Catalysed by adenylate cyclase: Osc7112_0339, Osc7112_1126, Osc7112_1343, Osc7112_1720, Osc7112_1721, Osc7112_3417, Osc7112_3436, Osc7112_3565, Osc7112_3985, Osc7112_4059, Osc7112_4342, Osc7112_4737, Osc7112_4771, Osc7112_5017, Osc7112_5109, Osc7112_5909, Osc7112_6015, Osc7112_6240.
* 3',5'-Cyclic AMP => AMP. 3',5'-Cyclic AMP + H2O <=> AMP (R00191, EC 3.1.4.53). Catalysed by 3',5'-cyclic-AMP phosphodiesterase: Osc7112_4709.
* dGDP <=> dGTP. ATP + dGDP <=> ADP + dGTP (R01857, EC 2.7.4.6). Catalysed by nucleoside-diphosphate kinase: Osc7112_0809.
* dGTP => dGMP. dGTP + H2O <=> dGMP + Diphosphate (R01855, EC 3.6.1.-). Catalysed by XTP/dITP diphosphohydrolase: Osc7112_0951.
* dGMP <=> Deoxyguanosine. dGMP + H2O <=> Deoxyguanosine + Orthophosphate (R01968, EC 3.1.3.5). Catalysed by 5'/3'-nucleotidase: Osc7112_3442, Osc7112_6083.
* dGMP <=> dGDP. ATP + dGMP <=> ADP + dGDP (R02090, EC 2.7.4.8). Catalysed by guanylate kinase: Osc7112_2696.
* N6-Succino-2-amino-2'-deoxyadenylate => dZMP. N6-Succino-2-amino-2'-deoxyadenylate <=> dZMP + Fumarate (R12851, EC 4.3.2.2). Catalysed by adenylosuccinate lyase: Osc7112_1788.
* dZMP => dZDP. dZMP + ATP <=> dZDP + ADP (R12852, EC 2.7.4.8). Catalysed by guanylate kinase: Osc7112_2696.
* dZDP => dZTP. dZDP + ATP <=> dZTP + ADP (R12853, EC 2.7.4.6). Catalysed by nucleoside-diphosphate kinase: Osc7112_0809.
* GTP => Guanosine 3'-diphosphate 5'-triphosphate. ATP + GTP <=> AMP + Guanosine 3'-diphosphate 5'-triphosphate (R00429, EC 2.7.6.5). Catalysed by GTP diphosphokinase / guanosine-3',5'-bis(diphosphate) 3'-diphosphatase: Osc7112_5451.
* Guanosine 3'-diphosphate 5'-triphosphate <=> Guanosine 3',5'-bis(diphosphate). Guanosine 3'-diphosphate 5'-triphosphate + H2O <=> Guanosine 3',5'-bis(diphosphate) + Orthophosphate (R03409, EC 3.6.1.11, 3.6.1.40). Catalysed by exopolyphosphatase / guanosine-5'-triphosphate,3'-diphosphate pyrophosphatase: Osc7112_2121.
* Guanosine 3',5'-bis(diphosphate) <=> GDP. Guanosine 3',5'-bis(diphosphate) + H2O <=> GDP + Diphosphate (R00336, EC 3.1.7.2). Catalysed by GTP diphosphokinase / guanosine-3',5'-bis(diphosphate) 3'-diphosphatase: Osc7112_5451.
* GTP => 3',5'-Cyclic GMP. GTP <=> 3',5'-Cyclic GMP + Diphosphate (R00434, EC 4.6.1.1). Catalysed by adenylate cyclase: Osc7112_0339, Osc7112_1126, Osc7112_1343, Osc7112_1720, Osc7112_1721, Osc7112_3417, Osc7112_3436, Osc7112_3565, Osc7112_3985, Osc7112_4059, Osc7112_4342, Osc7112_4737, Osc7112_4771, Osc7112_5017, Osc7112_5109, Osc7112_5909, Osc7112_6015, Osc7112_6240.
* GTP => P1,P4-Bis(5'-guanosyl) tetraphosphate. P1,P4-Bis(5'-guanosyl) tetraphosphate + H2O <=> GTP + GMP (R01232, EC 3.6.1.17). Catalysed by bis(5'-nucleosidyl)-tetraphosphatase: Osc7112_1387.
* IDP <=> ITP. ATP + IDP <=> ADP + ITP (R00722, EC 2.7.4.6). Catalysed by nucleoside-diphosphate kinase: Osc7112_0809.
* ITP => IMP. ITP + H2O <=> IMP + Diphosphate (R00720, EC 3.6.1.66). Catalysed by XTP/dITP diphosphohydrolase: Osc7112_0951.
* ADP-ribose => D-Ribose 5-phosphate. ADP-ribose + H2O <=> AMP + D-Ribose 5-phosphate (R01054, EC 3.6.1.13, 3.6.1.-). Catalysed by ADP-ribose diphosphatase: Osc7112_4478, Osc7112_6048.
* P1,P4-Bis(5'-xanthosyl) tetraphosphate => XTP. P1,P4-Bis(5'-xanthosyl) tetraphosphate + H2O <=> XTP + Xanthosine 5'-phosphate (R02805, EC 3.6.1.17). Catalysed by bis(5'-nucleosidyl)-tetraphosphatase: Osc7112_1387.
* XTP => Xanthosine 5'-phosphate. XTP + H2O <=> Xanthosine 5'-phosphate + Diphosphate (R02720, EC 3.6.1.66). Catalysed by XTP/dITP diphosphohydrolase: Osc7112_0951.
* dIDP <=> dITP. ATP + dIDP <=> ADP + dITP (R03530, EC 2.7.4.6). Catalysed by nucleoside-diphosphate kinase: Osc7112_0809.
* dITP => 2'-Deoxyinosine 5'-phosphate. dITP + H2O <=> 2'-Deoxyinosine 5'-phosphate + Diphosphate (R03531, EC 3.6.1.66). Catalysed by XTP/dITP diphosphohydrolase: Osc7112_0951.
* 3'-AMP => Adenosine. 3'-AMP + H2O <=> Adenosine + Orthophosphate (R01562, EC 3.1.3.6). Catalysed by 5'/3'-nucleotidase: Osc7112_3442, Osc7112_6083.
* Guanosine 3'-phosphate => Guanosine. Guanosine 3'-phosphate + H2O <=> Guanosine + Orthophosphate (R02148, EC 3.1.3.6). Catalysed by 5'/3'-nucleotidase: Osc7112_3442, Osc7112_6083.
* Sulfate => Adenylyl sulfate. ATP + Sulfate <=> Diphosphate + Adenylyl sulfate (R00529, EC 2.7.7.4). Catalysed by sulfate adenylyltransferase: Osc7112_3571.
* Adenylyl sulfate => 3'-Phosphoadenylyl sulfate. ATP + Adenylyl sulfate <=> ADP + 3'-Phosphoadenylyl sulfate (R00509, EC 2.7.1.25). Catalysed by adenylylsulfate kinase: Osc7112_0136.

Modules complete in this genome
* De novo purine biosynthesis, PRPP + glutamine => IMP (M00048)
* Adenine ribonucleotide biosynthesis, IMP => ADP,ATP (M00049)
* Guanine ribonucleotide biosynthesis, IMP => GDP,GTP (M00050)
* PRPP biosynthesis, ribose-5P => PRPP (M00005)
